A KEGG organism pathway
Organism: Candidatus Blochmanniella vafra (Prokaryotes > Bacteria > Enterobacteria > Blochmanniella)
The steps and any description are KEGG's general ones. This genome's genes are matched to them by orthology.

[Reaction sequence 1 (genes listed for only part of it)]
(1) D-Fructose 6-phosphate => D-Glucosamine 6-phosphate. Reaction R00768. No gene is listed for this step.
(2) D-Glucosamine 6-phosphate <=> alpha-D-Glucosamine 1-phosphate. alpha-D-Glucosamine 1-phosphate <=> D-Glucosamine 6-phosphate (R02060, EC 5.4.2.10). Catalysed by phosphoglucosamine mutase: glmM (BVAF_100).
(3) alpha-D-Glucosamine 1-phosphate => N-Acetyl-alpha-D-glucosamine 1-phosphate. Acetyl-CoA + alpha-D-Glucosamine 1-phosphate <=> CoA + N-Acetyl-alpha-D-glucosamine 1-phosphate (R05332, EC 2.3.1.157). Catalysed by bifunctional UDP-N-acetylglucosamine pyrophosphorylase / glucosamine-1-phosphate N-acetyltransferase: glmU (BVAF_010).
(4) N-Acetyl-alpha-D-glucosamine 1-phosphate => UDP-N-acetyl-alpha-D-glucosamine. UTP + N-Acetyl-alpha-D-glucosamine 1-phosphate <=> Diphosphate + UDP-N-acetyl-alpha-D-glucosamine (R00416, EC 2.7.7.23). Catalysed by bifunctional UDP-N-acetylglucosamine pyrophosphorylase / glucosamine-1-phosphate N-acetyltransferase: glmU.
(5) UDP-N-acetyl-alpha-D-glucosamine => UDP-N-acetyl-3-(1-carboxyvinyl)-D-glucosamine. Phosphoenolpyruvate + UDP-N-acetyl-alpha-D-glucosamine <=> UDP-N-acetyl-3-(1-carboxyvinyl)-D-glucosamine + Orthophosphate (R00660, EC 2.5.1.7). Catalysed by UDP-N-acetylglucosamine 1-carboxyvinyltransferase: murA (BVAF_046).
(6) UDP-N-acetyl-3-(1-carboxyvinyl)-D-glucosamine => UDP-N-acetylmuramate. UDP-N-acetylmuramate + NAD+ <=> UDP-N-acetyl-3-(1-carboxyvinyl)-D-glucosamine + NADH + H+ (R03191, EC 1.3.1.98). Catalysed by UDP-N-acetylmuramate dehydrogenase: murB (BVAF_184). Alternatively: UDP-N-acetylmuramate + NADP+ <=> UDP-N-acetyl-3-(1-carboxyvinyl)-D-glucosamine + NADPH + H+ (R03192, EC 1.3.1.98). Catalysed by UDP-N-acetylmuramate dehydrogenase: murB.

[Further reactions]
* D-Glucosamine 6-phosphate => D-Fructose 6-phosphate. D-Glucosamine 6-phosphate + H2O <=> D-Fructose 6-phosphate + Ammonia (R00765, EC 3.5.99.6). Catalysed by glucosamine-6-phosphate deaminase: nagB (BVAF_326).
* N-Acetyl-D-glucosamine 6-phosphate => D-Glucosamine 6-phosphate. N-Acetyl-D-glucosamine 6-phosphate + H2O <=> D-Glucosamine 6-phosphate + Acetate (R02059, EC 3.5.1.25). Catalysed by N-acetylglucosamine-6-phosphate deacetylase: nagA (BVAF_325).
* alpha-D-Glucose 6-phosphate <=> beta-D-Fructose 6-phosphate (R02740, EC 5.3.1.9). Catalysed by glucose-6-phosphate isomerase: pgi (BVAF_629).
* alpha-D-Glucose 6-phosphate <=> D-Fructose 6-phosphate (R13199, EC 5.3.1.9). Catalysed by glucose-6-phosphate isomerase: pgi.
* D-Mannose => D-Mannose 6-phosphate. Protein N(pi)-phospho-L-histidine + D-Mannose <=> Protein histidine + D-Mannose 6-phosphate (R02630, EC 2.7.1.191). Catalysed by mannose PTS system EIIAB component: manX (BVAF_446); mannose PTS system EIIC component: manY (BVAF_447); mannose PTS system EIID component: manZ (BVAF_448).

Name of this pathway: Amino sugar and nucleotide sugar metabolism - Candidatus Blochmanniella vafra
KEGG pathway bva00520
Class: Metabolism > Glycan biosynthesis and metabolism
